AGORA2 Methanosphaera stadtmanae DSM 3091: Vitamin B12 metabolism
Organism: Methanosphaera stadtmanae DSM 3091
25 reactions and 21 genes.
Reactions are grouped by the subsystem they have in other AGORA2 strains.

1. adenosylcobyric acid synthase (glutamine-hydrolysing) (ADCYRS), EC 6.3.5.10
   Adenosyl cobyrinate diamide + 4 ATP + 4 L-glutamine + 4 H2O -> adenosyl-cobyric acid + 4 ADP + 4 L-glutamate + 4 H+ + 4 phosphate  (cytoplasm)
   Genes: 339860.6.1175.peg

2. adenosylcobinamide amidohydrolase (ADCOBASr), EC 3.5.1.90
   adenosyl-cobyric acid + 1-Aminopropan-2-ol <-> Adenosyl cobinamide + H2O  (cytoplasm)
   Genes: g.948.peg.830

3. Adenosyl cobinamide kinase (GTP) (ADOCBIK2), EC 2.7.1.156
   Adenosyl cobinamide + GTP -> Adenosyl cobinamide phosphate + GDP + H+  (cytoplasm)

4. Adenosyl cobinamide phosphate guanyltransferase (ACBIPGT), EC 2.7.1.156
   Adenosyl cobinamide phosphate + GTP + H+ -> Adenosine-GDP-cobinamide + Diphosphate  (cytoplasm)
   Genes: 339860.6.301_36.peg

5. Adenosylcobalamin 5-phosphate synthase (ADOCBLS), EC 3.1.3.73
   Adenosine-GDP-cobinamide + N1-(alpha-D-ribosyl)-5,6-dimethylbenzimidazole -> Adenosylcobalamin + GMP + H+  (cytoplasm)
   Genes: 339860.6.1120_37.peg

6. Cobinamide adenyltransferase (CBIAT), EC 2.5.1.17
   ATP + Cobinamide + H+ <-> Adenosyl cobinamide + triphosphate(5-)  (cytoplasm)

7. adenosylcobinamide-phosphate synthase (ADCPS2), EC 6.3.1.10
   adenosyl-cobyric acid + D-1-Aminopropan-2-ol O-phosphate + ATP -> Adenosyl cobinamide phosphate + ADP + H+ + phosphate  (cytoplasm)
   Genes: 339860.6.1521.peg

8. precorrin-4 C11-methyltransferase (CPC4MT), EC 2.1.1.133
   S-Adenosyl-L-methionine + cobalt-precorrin 4 -> S-Adenosyl-L-homocysteine + cobalt-precorrin 5 + H+  (cytoplasm)
   Genes: 339860.6.947.peg

9. precorrin-5 C1-methyltransferase (CPC5MT), EC 2.1.1.-
   S-Adenosyl-L-methionine + cobalt-precorrin 5 + H2O -> Acetaldehyde + S-Adenosyl-L-homocysteine + cobalt-precorrin 6 + H+  (cytoplasm)
   Genes: g.948.peg.920

10. precorrin-6A reductase (CPC6R), EC 1.3.1.54
   cobalt-precorrin 6 + H+ + NADPH -> cobalt-dihydro-precorrin 6 + NADP+  (cytoplasm)
   Genes: 339860.6.1157_15.peg

11. precorrin-6Y C5,15-methyltransferase (decarboxylating) (CPC6MT), EC 2.1.1.132
   2 S-Adenosyl-L-methionine + cobalt-dihydro-precorrin 6 -> 2 S-Adenosyl-L-homocysteine + CO2 + cobalt-precorrin 8 + H+  (cytoplasm)
   Genes: 339860.6.1399.peg

12. precorrin-8X methylmutase (CPC8MM), EC 5.4.1.2
   cobalt-precorrin 8 <-> Cobyrinate  (cytoplasm)
   Genes: 339860.6.1131.peg

13. Cob(II)yrinate a,c-diamide synthase (glutamine-hydrolysing) (CYRDAS), EC 6.3.1.-
   2 ATP + Cobyrinate + 2 L-glutamine + H2O -> 2 ADP + Cob(II)yrinate a,c diamide + 2 L-glutamate + H+ + Diphosphate  (cytoplasm)
   Genes: 339860.6.160_27.peg or 339860.6.171_27.peg

14. Precorrin-5 C1-methyltransferase, step 1 (CPC5MT1)
   cobalt-precorrin 5 + H2O -> Acetaldehyde + Cobalt-precorrin-5b + H+  (cytoplasm)
   Genes: 339860.6.1520.peg

15. Precorrin-5 C1-methyltransferase, step 2 (CPC5MT2)
   S-Adenosyl-L-methionine + Cobalt-precorrin-5b -> S-Adenosyl-L-homocysteine + cobalt-precorrin 6  (cytoplasm)
   Genes: 339860.6.100_13.peg

16. precorrin-6A reductase (PC6AR), EC 1.3.1.54
   H+ + NADPH + Precorrin 6A -> NADP+ + Precorrin 6B  (cytoplasm)
   Genes: 339860.6.1157_15.peg

17. precorrin-6Y C5,15-methyltransferase (decarboxylating) (PC6YM), EC 2.1.1.132
   2 S-Adenosyl-L-methionine + Precorrin 6B -> 2 S-Adenosyl-L-homocysteine + CO2 + 2 H+ + Precorrin 8  (cytoplasm)
   Genes: 339860.6.86.peg

18. precorrin-8X methylmutase (PC8XM), EC 5.4.1.2
   H+ + Precorrin 8 -> Hydrogenobyrinate  (cytoplasm)
   Genes: 339860.6.1131.peg

19. Hydrogenobyrinate  <=> Hydrogenobyrinate a,c diamide (R05224), EC 6.3.5.9, 6.3.5.11
   2 ATP + 2 L-glutamine + H2O + Hydrogenobyrinate -> 2 ADP + 2 L-glutamate + H+ + Hydrogenobyrinate a,c diamide + Diphosphate  (cytoplasm)
   Genes: 339860.6.160_27.peg or 339860.6.171_27.peg

20. alpha-ribazole 5-phosphate phosphatase (RZ5PP), EC 3.1.3.-
   N1-(5-Phospho-alpha-D-ribosyl)-5,6-dimethylbenzimidazole + H2O -> phosphate + N1-(alpha-D-ribosyl)-5,6-dimethylbenzimidazole  (cytoplasm)

21. uroporphyrinogen methyltransferase (UPP3MT), EC 2.1.1.107
   2 S-Adenosyl-L-methionine + Uroporphyrinogen III -> 2 S-Adenosyl-L-homocysteine + dihydrosirohydrochlorin + H+  (cytoplasm)
   Genes: g.948.peg.334

22. sirohydrochlorin dehydrogenase (NAD) (SHCHD2), EC 1.3.1.76, 2.1.1.107
   dihydrosirohydrochlorin + NAD+ -> H+ + NADH + sirohydrochlorin  (cytoplasm)
   Genes: 339860.6.1144_2.peg or 339860.6.1345_1.peg

23. sirohydrochlorin cobaltochelatase, irreversible (SHCHCC2), EC 4.99.1.3
   Co2+ + sirohydrochlorin -> cobalt-precorrin 2 + H+  (cytoplasm)
   Genes: 339860.6.1497_5.peg

24. precorrin-2 C20-methyltransferase (CPC2MT), EC 2.1.1.130
   S-Adenosyl-L-methionine + cobalt-precorrin 2 -> S-Adenosyl-L-homocysteine + cobalt-precorrin 3 + H+  (cytoplasm)
   Genes: 339860.6.37.peg

25. sirohydrochlorin ferrochelatase (SHCHF), EC 2.1.1.107, 1.3.1.76, 4.99.1.4
   Fe2+ + sirohydrochlorin -> 3 H+ + Siroheme  (cytoplasm)
   Genes: g.948.peg.592